# RNA biosynthesis > transcriptional regulation > transcription factor (AS2/LOB)

Organism: Gossypium hirsutum
Source: MapMan bin assignment (PLAZA 5.0)

Genes assigned to this bin (133):
- Gohir.A01G095500
- Gohir.A01G184500
- Gohir.A03G023966
- Gohir.A03G026000
- Gohir.A03G064100
- Gohir.A03G146700
- Gohir.A03G183600
- Gohir.A05G108500
- Gohir.A05G119100
- Gohir.A05G143700
- Gohir.A05G157700
- Gohir.A05G208700
- Gohir.A05G254300
- Gohir.A05G279866
- Gohir.A05G345200
- Gohir.A05G356100
- Gohir.A05G401900
- Gohir.A06G023400
- Gohir.A06G140000
- Gohir.A06G161600
- Gohir.A06G179000
- Gohir.A06G190750
- Gohir.A06G190801
- Gohir.A07G021600
- Gohir.A07G116000
- Gohir.A07G211200
- Gohir.A07G211300
- Gohir.A08G008300
- Gohir.A08G060400
- Gohir.A08G060500
- Gohir.A08G060600
- Gohir.A08G125000
- Gohir.A08G133900
- Gohir.A08G189016
- Gohir.A08G189100
- Gohir.A08G203000
- Gohir.A09G028900
- Gohir.A09G047700
- Gohir.A09G106000
- Gohir.A10G046800
- Gohir.A10G058500
- Gohir.A10G093000
- Gohir.A10G221800
- Gohir.A10G238400
- Gohir.A10G239200
- Gohir.A11G028720
- Gohir.A11G048300
- Gohir.A11G060100
- Gohir.A11G066400
- Gohir.A11G081200
- Gohir.A11G098200
- Gohir.A11G129300
- Gohir.A11G129400
- Gohir.A11G189800
- Gohir.A11G216500
- Gohir.A11G300100
- Gohir.A11G304700
- Gohir.A12G054200
- Gohir.A12G069700
- Gohir.A12G082165
- Gohir.A12G101933
- Gohir.A12G101966
- Gohir.A12G260800
- Gohir.A13G003100
- Gohir.A13G005600
- Gohir.A13G014300
- Gohir.D01G079700
- Gohir.D01G175500
- Gohir.D02G169800
- Gohir.D02G205200
- Gohir.D03G090500
- Gohir.D03G142500
- Gohir.D03G144600
- Gohir.D04G013600
- Gohir.D04G057100
- Gohir.D04G083400
- Gohir.D05G108650
- Gohir.D05G120100
- Gohir.D05G146000
- Gohir.D05G160400
- Gohir.D05G212100
- Gohir.D05G216350
- Gohir.D05G255900
- Gohir.D05G281500
- Gohir.D06G020600
- Gohir.D06G146400
- Gohir.D06G167300
- Gohir.D06G174200
- Gohir.D06G199133
- Gohir.D06G199166
- Gohir.D07G021400
- Gohir.D07G120400
- Gohir.D07G217200
- Gohir.D07G217300
- Gohir.D08G018300
- Gohir.D08G069600
- Gohir.D08G069700
- Gohir.D08G069800
- Gohir.D08G146000
- Gohir.D08G155100
- Gohir.D08G207500
- Gohir.D08G207600
- Gohir.D08G220100
- Gohir.D09G028400
- Gohir.D09G048900
- Gohir.D09G102700
- Gohir.D10G048100
- Gohir.D10G060300
- Gohir.D10G095200
- Gohir.D10G234100
- Gohir.D10G250300
- Gohir.D10G251100
- Gohir.D11G032000
- Gohir.D11G051900
- Gohir.D11G064200
- Gohir.D11G070600
- Gohir.D11G085700
- Gohir.D11G102900
- Gohir.D11G135000
- Gohir.D11G135100
- Gohir.D11G196600
- Gohir.D11G206900
- Gohir.D11G315000
- Gohir.D11G320100
- Gohir.D12G052800
- Gohir.D12G073700
- Gohir.D12G089500
- Gohir.D12G105000
- Gohir.D12G105100
- Gohir.D12G261700
- Gohir.D13G003000
- Gohir.D13G005300
- Gohir.D13G015500

Identifier: 15.5.24
Parent bin: RNA biosynthesis > transcriptional regulation
